Organism: Amycolatopsis lurida NRRL 2430. Proteins placed by automatic annotation (unreviewed entries).

Sub-pathway: menaquinol from 1,4-dihydroxy-2-naphthoate
Step 1 of 2: 1,4-dihydroxy-2-naphthoate polyprenyltransferase (EC 2.5.1.74). Genes: menA (BB31_14190, A0A2P2FVE5)
  an all-trans-polyprenyl diphosphate + 1,4-dihydroxy-2-naphthoate + H(+) = a 2-demethylmenaquinol + CO2 + diphosphate [RHEA:26478]
Step 2 of 2: demethylmenaquinone methyltransferase (EC 2.1.1.163). Genes: menG (BB31_14245, A0A2P2FVF5)
  a 2-demethylmenaquinol + S-adenosyl-L-methionine = a menaquinol + S-adenosyl-L-homocysteine + H(+) [RHEA:42640]

Not placed at a step:
Member: o-succinylbenzoate synthase (EC 4.2.1.113). Genes: menC (BB31_09110, A0A2P2FXR6)
  (1R,6R)-6-hydroxy-2-succinyl-cyclohexa-2,4-diene-1-carboxylate = 2-succinylbenzoate + H2O [RHEA:10196]
Member: 2-succinyl-5-enolpyruvyl-6-hydroxy-3-cyclohexene-1-carboxylic-acid synthase (EC 2.2.1.9). Genes: menD (BB31_14210, A0A2P2FVE8)
  isochorismate + 2-oxoglutarate + H(+) = 5-enolpyruvoyl-6-hydroxy-2-succinyl-cyclohex-3-ene-1-carboxylate + CO2 [RHEA:25593]
Member: 1,4-dihydroxy-2-naphthoyl-CoA synthase (EC 4.1.3.36). Genes: menB (BB31_14205, A0A2P2FVG2)
  2-succinylbenzoyl-CoA + H(+) = 1,4-dihydroxy-2-naphthoyl-CoA + H2O [RHEA:26562]
Other members. Genes: BB31_31615 (A0A2P2FKP5)

Pathway: menaquinone biosynthesis (quinol/quinone metabolism) in Amycolatopsis lurida NRRL 2430.
